Glutathione biosynthesis in Chloropsis hardwickii

Class: Sulfur metabolism. Proteins placed by automatic annotation (unreviewed entries).

Sub-pathway: glutathione from L-cysteine and L-glutamate
Step 1 of 2: glutamate--cysteine ligase (EC 6.3.2.2). Genes: Gclc (CHLHAR_R10444, A0A850UPS9)
  L-cysteine + L-glutamate + ATP = gamma-L-glutamyl-L-cysteine + ADP + phosphate + H(+) [RHEA:13285]
Step 2 of 2: glutathione synthase (EC 6.3.2.3). Genes: Gss (CHLHAR_R01463, A0A850VC31)
  gamma-L-glutamyl-L-cysteine + glycine + ATP = glutathione + ADP + phosphate + H(+) [RHEA:13557]
  gamma-L-glutamyl-(2S)-2-aminobutanoate + glycine + ATP = ophthalmate + ADP + phosphate + H(+) [RHEA:72075]

Not placed at a step:
Other members. Genes: Gclm (CHLHAR_R04898, A0A850V027)
